A KEGG organism pathway
Organism: Asparagus officinalis (garden asparagus) (Eukaryotes > Plants > Monocots > Asparagus family)
Projected from a reference pathway through KEGG orthologs, so not all of it need apply to this organism.

Reactions
* Crotonoyl-CoA => (S)-3-Hydroxybutanoyl-CoA. (S)-3-Hydroxybutanoyl-CoA <=> Crotonoyl-CoA + H2O (R03026, EC 4.2.1.17). Catalysed by enoyl-CoA hydratase: 109850576.
* Acetoacetyl-CoA => Acetyl-CoA. 2 Acetyl-CoA <=> CoA + Acetoacetyl-CoA (R00238, EC 2.3.1.9). Catalysed by acetyl-CoA C-acetyltransferase: 109824143, 109844209.
* 2-Oxoadipate => (R)-2-Hydroxyglutarate. 2-Oxoadipate + Oxygen <=> (R)-2-Hydroxyglutarate + CO2 (R13011, EC 1.13.11.93). Catalysed by 2-oxoadipate dioxygenase/decarboxylase: 109833001.
* L-Lysine => N6-(L-1,3-Dicarboxypropyl)-L-lysine. N6-(L-1,3-Dicarboxypropyl)-L-lysine + NADP+ + H2O <=> L-Lysine + 2-Oxoglutarate + NADPH + H+ (R00716, EC 1.5.1.8). Catalysed by alpha-aminoadipic semialdehyde synthase: 109844832.
* N6-(L-1,3-Dicarboxypropyl)-L-lysine <=> L-2-Aminoadipate 6-semialdehyde. N6-(L-1,3-Dicarboxypropyl)-L-lysine + NAD+ + H2O <=> L-Glutamate + L-2-Aminoadipate 6-semialdehyde + NADH + H+ (R02313, EC 1.5.1.9). Catalysed by alpha-aminoadipic semialdehyde synthase: 109844832.
* L-2-Aminoadipate 6-semialdehyde => L-2-Aminoadipate. L-2-Aminoadipate 6-semialdehyde + NAD+ + H2O <=> L-2-Aminoadipate + NADH + H+ (R03102, EC 1.2.1.31). Catalysed by aldehyde dehydrogenase family 7 member A1: 109845011.
* L-2-Aminoadipate 6-semialdehyde => L-2-Aminoadipate. L-2-Aminoadipate 6-semialdehyde + NADP+ + H2O <=> L-2-Aminoadipate + NADPH + H+ (R03103, EC 1.2.1.31). Catalysed by aldehyde dehydrogenase family 7 member A1: 109845011.
* [Dihydrolipoyllysine-residue succinyltransferase] S-glutaryldihydrolipoyllysine => Glutaryl-CoA. Glutaryl-CoA + Enzyme N6-(dihydrolipoyl)lysine <=> CoA + [Dihydrolipoyllysine-residue succinyltransferase] S-glutaryldihydrolipoyllysine (R02571, EC 2.3.1.61). Catalysed by 2-oxoglutarate dehydrogenase E2 component (dihydrolipoamide succinyltransferase): 109825699, 109830642, 109837346.
* Enzyme N6-(dihydrolipoyl)lysine => Enzyme N6-(lipoyl)lysine. Enzyme N6-(dihydrolipoyl)lysine + NAD+ <=> Enzyme N6-(lipoyl)lysine + NADH + H+ (R07618, EC 1.8.1.4). Catalysed by dihydrolipoyl dehydrogenase: 109822343, 109831458, 109848592.
* L-Pipecolate => (S)-2,3,4,5-Tetrahydropyridine-2-carboxylate. L-Pipecolate + Oxygen <=> (S)-2,3,4,5-Tetrahydropyridine-2-carboxylate + Hydrogen peroxide (R02204, EC 1.5.3.7). Catalysed by sarcosine oxidase / L-pipecolate oxidase: 109840378, 109840383.
* Protein lysine => Protein N6-methyl-L-lysine. Protein lysine + S-Adenosyl-L-methionine <=> Protein N6-methyl-L-lysine + S-Adenosyl-L-homocysteine (R03875, EC 2.1.1.354, 2.1.1.355, 2.1.1.356, 2.1.1.357, 2.1.1.368, 2.1.1.369, 2.1.1.60). Catalysed by [histone H3]-lysine9 N-trimethyltransferase EHMT: 109822591, 109824931, 109838123; [histone H3]-lysine4/36 N-trimethyltransferase SMYD: 109833683; [histone H3]-lysine27 N-trimethyltransferase EZH2: 109848223; [histone H3]-lysine36 N-dimethyltransferase SETMAR: 109850609; calmodulin-lysine N-methyltransferase: 109836861; [histone H3]-lysine4 N-trimethyltransferase ATXR3: 109845553; [histone H3]-lysine9 N-dimethyltransferase: 109819621, 109827134, 109831339; [histone H3]-lysine27 N-methyltransferase: 109822666, 109824136.
* Protein N6-methyl-L-lysine => Protein N6,N6-dimethyl-L-lysine. S-Adenosyl-L-methionine + Protein N6-methyl-L-lysine <=> S-Adenosyl-L-homocysteine + Protein N6,N6-dimethyl-L-lysine (R04866, EC 2.1.1.354, 2.1.1.355, 2.1.1.356, 2.1.1.357, 2.1.1.368, 2.1.1.60). Catalysed by [histone H3]-lysine9 N-trimethyltransferase EHMT: 109822591, 109824931, 109838123; [histone H3]-lysine4/36 N-trimethyltransferase SMYD: 109833683; [histone H3]-lysine27 N-trimethyltransferase EZH2: 109848223; [histone H3]-lysine36 N-dimethyltransferase SETMAR: 109850609; calmodulin-lysine N-methyltransferase: 109836861; [histone H3]-lysine4 N-trimethyltransferase ATXR3: 109845553; [histone H3]-lysine9 N-dimethyltransferase: 109819621, 109827134, 109831339.
* Protein N6,N6-dimethyl-L-lysine => Protein N6,N6,N6-trimethyl-L-lysine. S-Adenosyl-L-methionine + Protein N6,N6-dimethyl-L-lysine <=> S-Adenosyl-L-homocysteine + Protein N6,N6,N6-trimethyl-L-lysine (R04867, EC 2.1.1.354, 2.1.1.355, 2.1.1.356, 2.1.1.60). Catalysed by [histone H3]-lysine9 N-trimethyltransferase EHMT: 109822591, 109824931, 109838123; [histone H3]-lysine4/36 N-trimethyltransferase SMYD: 109833683; [histone H3]-lysine27 N-trimethyltransferase EZH2: 109848223; calmodulin-lysine N-methyltransferase: 109836861; [histone H3]-lysine4 N-trimethyltransferase ATXR3: 109845553.
* 4-Trimethylammoniobutanal => 4-Trimethylammoniobutanoate. 4-Trimethylammoniobutanal + NAD+ + H2O <=> 4-Trimethylammoniobutanoate + NADH + H+ (R03283, EC 1.2.1.3). Catalysed by aldehyde dehydrogenase (NAD+): 109823674, 109830308, 109830441, 109839548, 109839572, 109840303; aldehyde dehydrogenase family 7 member A1: 109845011.

Compounds on the reference map, across all species
Acetyl-CoA; 2-Oxoglutarate; Glycine; Succinate; L-Lysine; Thiamin diphosphate; Butanoyl-CoA; Acetoacetate; 2-Oxoadipate; Acetoacetyl-CoA; L-Pipecolate; 5-Aminopentanoate; N6-(L-1,3-Dicarboxypropyl)-L-lysine; (S)-2,3,4,5-Tetrahydropyridine-2-carboxylate; Carnitine; Glutarate; Glutaryl-CoA; D-Lysine; Crotonoyl-CoA; L-2-Aminoadipate; 5-Aminopentanamide; (R)-2-Hydroxyglutarate; (3S)-3,6-Diaminohexanoate; (S)-3-Hydroxybutanoyl-CoA; 4-Trimethylammoniobutanal; 4-Trimethylammoniobutanoate; (3S,5S)-3,5-Diaminohexanoate; Procollagen 5-hydroxy-L-lysine; (3S)-3-Hydroxy-N6,N6,N6-trimethyl-L-lysine; Cadaverine; Protein lysine; N6-Acetyl-L-lysine; 5-Acetamidopentanoate; (S)-2-Hydroxyglutarate; 6-Amino-2-oxohexanoate; 5-Oxopentanoate; 5-Phosphooxy-L-lysine; (S)-5-Amino-3-oxohexanoic acid; N6,N6,N6-Trimethyl-L-lysine; D-Lysopine; L-2-Aminoadipate 6-semialdehyde; Delta1-Piperideine-2-carboxylate; 5-(D-Galactosyloxy)-L-lysine-procollagen; (2R,5S)-2,5-Diaminohexanoate; L-3-Aminobutyryl-CoA; Protein N6-methyl-L-lysine; Protein N6,N6-dimethyl-L-lysine; Protein N6,N6,N6-trimethyl-L-lysine; 6-Acetamido-2-oxohexanoate; 2-Amino-5-oxohexanoate; [Dihydrolipoyllysine-residue succinyltransferase] S-glutaryldihydrolipoyllysine; 5-Aminopentanal; Enzyme N6-(lipoyl)lysine; Enzyme N6-(dihydrolipoyl)lysine; L-Hydroxylysine; 4-Carboxy-1-hydroxybutyryl-ThPP

Name of this pathway: Lysine degradation - Asparagus officinalis (garden asparagus)
KEGG pathway aof00310
Class: Metabolism > Amino acid metabolism

Related pathways
* Citrate cycle (TCA cycle); Lysine biosynthesis; Biotin metabolism
